Organism: Rattus norvegicus (translated from human by orthology)

Regulation collected from pathway and interaction resources:
Binding partners, no direction known: [this gene product] [HINT, HPRD, HuRI, IntAct; PMID 24531480, 2833155, 31515488, 32296183]

Target: Nt5c
Identifier: D3ZWR1